Phosphatidylglycerol biosynthesis in Cristinia sonorae

Class: Phospholipid metabolism. Proteins placed by automatic annotation (unreviewed entries).

Sub-pathway: phosphatidylglycerol from CDP-diacylglycerol
Step 1 of 2: CDP-diacylglycerol--glycerol-3-phosphate 1-phosphatidyltransferase (EC 2.7.8.5). Genes: BXZ70DRAFT_997834 (A0A8K0UYJ2)
  a CDP-1,2-diacyl-sn-glycerol + sn-glycerol 3-phosphate = a 1,2-diacyl-sn-glycero-3-phospho-(1'-sn-glycero-3'-phosphate) + CMP + H(+) [RHEA:12593]
